Acetyl-CoA biosynthesis in Amazonocrinis nigriterrae CENA67

Class: Metabolic intermediate biosynthesis. Proteins placed by automatic annotation (unreviewed entries).

Sub-pathway: acetyl-CoA from acetate
Step 1 of 2: acetate kinase (EC 2.7.2.1). Genes: ackA (I8748_01175, A0A8J7HNS3)
  acetate + ATP = acetyl phosphate + ADP [RHEA:11352]
